Coenzyme A biosynthesis in Niallia taxi

Class: Cofactor biosynthesis. Proteins placed by automatic annotation (unreviewed entries).

Sub-pathway: CoA from (R)-pantothenate
Step 1 of 5: pantothenate kinase (EC 2.7.1.33). Genes: coaX (EM808_26425, A0A3S2WYW6)
  (R)-pantothenate + ATP = (R)-4'-phosphopantothenate + ADP + H(+) [RHEA:16373]
Step 3 of 5: phosphopantothenoylcysteine decarboxylase (EC 4.1.1.36); phosphopantothenate--cysteine ligase (CTP) (EC 6.3.2.5). Genes: coaBC (EM808_01345, A0A3S2TZ60)
  N-[(R)-4-phosphopantothenoyl]-L-cysteine + H(+) = (R)-4'-phosphopantetheine + CO2 [RHEA:16793]
  (R)-4'-phosphopantothenate + L-cysteine + CTP = N-[(R)-4-phosphopantothenoyl]-L-cysteine + CMP + diphosphate + H(+) [RHEA:19397]
Step 4 of 5: pantetheine-phosphate adenylyltransferase (EC 2.7.7.3). Genes: coaD (EM808_01635, A0A437KG32)
  (R)-4'-phosphopantetheine + ATP + H(+) = 3'-dephospho-CoA + diphosphate [RHEA:19801]
Step 5 of 5: dephospho-CoA kinase (EC 2.7.1.24). Genes: coaE (EM808_05565, A0A3S2W573)
  3'-dephospho-CoA + ATP = ADP + CoA + H(+) [RHEA:18245]
